UDP-α-D-glucuronate biosynthesis (from myo-inositol)

Organism: Brassica oleracea var. oleracea
Source: Boleracea_oleraceaCyc enzyme list, placed on PMN pathways by enzyme name (computationally predicted pathway/genome database)

Identifier: PWY-4841
Synonyms: UDP-D-GlcA biosynthesis; UDP-D-glucuronic acid biosynthesis; inositol oxidation pathway
Pathway class: Cyclitol Degradation; UDP-sugar Biosynthesis
Linked pathways: UDP-α-D-glucuronate -> UDP-α-D-galacturonate biosynthesis I (from UDP-D-glucuronate) -> UDP-α-D-xylose biosynthesis
Evidence in the reference record: experimental
References: PMID 14976233, 15660207, 11554483, 5570433

Summary (from the reference record of this pathway):
General Background In plants, a large amount of the cell-wall biomass is derived from the precursor UDP-glucuronate (UDP-GlcA) through the complex interconversion of nucleotide sugars (for review see [PMID 15134748]). UDP-GlcA is converted to a number of other sugars including UDP-galacturonate, UDP-xylose and UDP-arabinose. UDP-GlcA is synthesized in plants via two independent routes. The more predominant route involves the direct oxidation of UDP-glucose by UDP-glucose dehydrogenase (see UDP-α-D-glucose + H2O + 2 NAD+ => UDP-α-D-glucuronate + 2 NADH + 3 H+). A second pathway (this pathway) however has been described in plants and relies on the oxygenation of myo-inositol. Free myo-inositol is synthesized from glucose-6-phosphate, phytate or acquired from exogenous sources. Key Notes on the Enzymes: Within the inositol oxygenase pathway, myo-inositol is converted into free GlcA by myo-inositol oxygenase (MIOX, EC 1.13.99.1). This enzyme is a key committing step in the pathway as it catalyzes the thermodynamically irreversible oxygenative cleavage of myo-inositol to GlcA. The second step of the pathway involves the conversion of GlcA into GlcA 1-phosphate. This reaction is catalyzed by a glucuronokinase in the presence of ATP and Mg2+. This catalytic activity has been reported in several plants (for example, Zea mays, Nicotiana tabacum, and Glycine max ). It was first characterized in more detail only in Phaseolus aureus and Lilium longifolium [PMID 192151, 13661996], but work on the latter enzyme eventually allowed for the identification of a full-length functional glucuronokinase in Arabidopsis thaliana [PMID 19951951]. The last step of the pathway is catalyzed by enzymes with UDP-glucuronate pyrophosphate activity. One enzyme partially purified from barley seedlings was shown to catalyze the conversion of GlcA 1-phosphate into UDP-GlcA [PMID 5570433]. The study of this enzyme suggested that the production of UDP-GlcA from myo-inositol might be the predominant route in young barley seedlings. A second enzyme isolated from pea sprouts was also shown to catalyze this reaction. Interestingly, this enzyme was able to convert a wide range of monosaccharides 1-phosphate to their activated UDP-sugar form. This enzyme was postulated to be involved in the formation of UDP-sugars at the end of salvage pathways in higher plants [PMID 15326166].

Steps:
1. dioxygen + myo-inositol => aldehydo-D-glucuronate + H+ + H2O (EC 1.13.99.1; MYO-INOSITOL-OXYGENASE-RXN)
   enzyme: myo-inositol oxygenase, encoded by Bo7g005440, Bo8g066090, Bo5g019730, Bo2g034050, Bo7g110790, Bo9g027930
2. D-glucopyranuronate + ATP => α-D-glucuronate 1-phosphate + ADP + H+ (EC 2.7.1.43; GLUCURONOKINASE-RXN)
   enzyme: glucuronokinase, encoded by Bo3g055030, Bo00851s020, Bo9g165900, Bo00851s040
3. H+ + α-D-glucuronate 1-phosphate + UTP <=> UDP-α-D-glucuronate + diphosphate (EC 2.7.7.44; 2.7.7.44-RXN)
   enzyme: glucuronate-1-phosphate uridylyltransferase, encoded by Bo8g099170

Genes (11): Bo7g005440, Bo8g066090, Bo5g019730, Bo2g034050, Bo7g110790, Bo9g027930, Bo3g055030, Bo00851s020, Bo9g165900, Bo00851s040, Bo8g099170
